EMBL GEMs Neokomagataea thailandica NBRC 106555: Alternate Carbon Metabolism
Organism: Neokomagataea thailandica NBRC 106555
54 reactions and 40 genes.
The model file names no subsystems; reactions are grouped by the subsystem or pathway that their identifiers have in BiGG, VMH, KEGG or MetaCyc, so a group may be only a fragment of its pathway.

reaction | equation | compartment | EC | gene rule | PMID
2DGLCNRx: 2-dehydro-D-gluconate reductase (NADH) | H+ + NADH + 2-Dehydro-D-gluconate => D-Gluconate + NAD+ | cytosol | - | WP_068168362.1 | -
5DGLCNR: 5-dehydro-D-gluconate reductase | 5-Dehydro-D-gluconate + H+ + NADPH <=> D-Gluconate + NADP+ | cytosol | 1.1.1.69 | WP_068172984.1 | -
GNK: Gluconokinase | ATP + D-Gluconate => 6-Phospho-D-gluconate + ADP + H+ | cytosol | 2.7.1.12 | WP_068173470.1 or WP_068173708.1 | -
2DGLCNRy: 2-dehydro-D-gluconate reductase (NADPH) | H+ + NADPH + 2-Dehydro-D-gluconate => D-Gluconate + NADP+ | cytosol | 1.1.1.215 | WP_068168362.1 | -
A5PISO: Arabinose-5-phosphate isomerase | D-Ribulose 5-phosphate <=> D-Arabinose 5-phosphate | cytosol | 5.3.1.13 | WP_068169446.1 | -
ACCOAL: Acetate-CoA ligase (ADP-forming) | ATP + CoA + Propionate (n-C3:0) => ADP + Phosphate + Propanoyl-CoA | cytosol | 6.2.1.13 | - | -
POR3b: Pyruvate synthase | 2-Oxobutanoate + CoA + Ferredoxin (oxidized form 4:2) <=> CO2 + H+ + Propanoyl-CoA + Ferredoxin (reduced form 4:2) | cytosol | - | - | -
ALCD19: Alcohol dehydrogenase (glycerol) | D-Glyceraldehyde + H+ + NADH <=> Glycerol + NAD+ | cytosol | 1.1.1.72 | WP_068170531.1 | -
ALDD4: Aldehyde dehydrogenase (butanal, NAD) | Butanal + H2O + NAD+ => Butyrate (n-C4:0) + 2 H+ + NADH | cytosol | - | WP_068173271.1 | -
ALLTAMH: Allantoate amidohydrolase | Allantoate + 2 H+ + 2 H2O => CO2 + 2 Ammonium + (-)-Ureidoglycolate | cytosol | 3.5.3.9 | WP_068168331.1 | -
ARABDI: L-fucose isomerase | D Arabinose <=> D-Ribulose | cytosol | 5.3.1.3 | WP_068169519.1 | -
CDGUNPD: 3,5-cyclic-nucleotide phosphodiesterase | H2O + Cyclic diguanosine monophosphate => H+ + 5-Phosphoguanylyl(3->5)guanosine | cytosol | - | WP_068169066.1 or WP_068172731.1 or WP_068173553.1 | -
CYTDH: Cytidine hydrolase | Cytidine + H2O => Cytosine + D-Ribose | cytosol | 3.2.2.8 | WP_068169434.1 or WP_068172747.1 | -
RBK: Ribokinase | ATP + D-Ribose => ADP + H+ + Alpha-D-Ribose 5-phosphate | cytosol | 2.7.1.15 | WP_068167889.1 | -
DC6PH: Diacetylchitobiose-6-phosphate hydrolase | Diacetylchitobiose-6-phosphate + H2O => N-Acetyl-D-glucosamine + N-Acetyl-D-glucosamine 6-phosphate | cytosol | - | - | -
AGDC: N-acetylglucosamine-6-phosphate deacetylase | N-Acetyl-D-glucosamine 6-phosphate + H2O => Acetate + D-Glucosamine 6-phosphate | cytosol | 3.5.1.25 | WP_068173339.1 | -
G6PDA: Glucosamine-6-phosphate deaminase | D-Glucosamine 6-phosphate + H2O => D-Fructose 6-phosphate + Ammonium | cytosol | 3.5.99.6 | WP_068173331.1 | -
G3PD2: Glycerol-3-phosphate dehydrogenase (NADP) | Glycerol 3-phosphate + NADP+ <=> Dihydroxyacetone phosphate + H+ + NADPH | cytosol | 1.1.1.94 | WP_068169538.1 | -
GAL1PPpp: D-galactose 1-phosphatase | Alpha-D-Galactose 1-phosphate + H2O => D-Galactose + Phosphate | periplasm | 3.1.3.94 | WP_068171850.1 | -
GALKr: Galactokinase | ATP + D-Galactose <=> ADP + Alpha-D-Galactose 1-phosphate + H+ | cytosol | 2.7.1.6 | - | -
UGLT: UDPglucose--hexose-1-phosphate uridylyltransferase | Alpha-D-Galactose 1-phosphate + UDPglucose <=> D-Glucose 1-phosphate + UDPgalactose | cytosol | 2.7.7.12 | - | -
PGMT: Phosphoglucomutase | D-Glucose 1-phosphate <=> D-Glucose 6-phosphate | cytosol | 5.4.2.5 | WP_068168718.1 or WP_068170164.1 or WP_068173121.1 | -
UDPG4E: UDPglucose 4-epimerase | UDPglucose <=> UDPgalactose | cytosol | 5.1.3.2 | WP_068171285.1 or WP_084366788.1 | -
GUI1: Glucuronate isomerase (D-glucuronate) | D-Glucuronate <=> D-Fructuronate | cytosol | 5.3.1.12 | - | -
MANAO: Mannonate oxidoreductase | D-Mannonate + NAD+ <=> D-Fructuronate + H+ + NADH | cytosol | 1.1.1.57 | WP_068173706.1 | -
HEX7: Hexokinase (D-fructose:ATP) | ATP + D-Fructose => ADP + D-Fructose 6-phosphate + H+ | cytosol | 2.7.1.4 | WP_068168992.1 | -
HPYRI: Hydroxypyruvate isomerase | Hydroxypyruvate <=> 2-Hydroxy-3-oxopropanoate | cytosol | 5.3.1.22 | - | -
TRSARr: Tartronate semialdehyde reductase | 2-Hydroxy-3-oxopropanoate + H+ + NADH <=> (R)-Glycerate + NAD+ | cytosol | 1.1.1.60 | WP_068172456.1 | -
HPYRRx: Hydroxypyruvate reductase (NADH) | H+ + Hydroxypyruvate + NADH => (R)-Glycerate + NAD+ | cytosol | 1.1.1.81 | WP_068168362.1 or WP_068173264.1 | -
HPYRRy: Hydroxypyruvate reductase (NADPH) | H+ + Hydroxypyruvate + NADPH => (R)-Glycerate + NADP+ | cytosol | 1.1.1.81 | WP_068168362.1 or WP_068173264.1 | -
IDOND: L-idonate 5-dehydrogenase | 5-Dehydro-D-gluconate + H+ + NADH <=> L-Idonate + NAD+ | cytosol | 1.1.1.366 | WP_068168384.1 | -
IDOND2: L-indonate 5-dehydrogenase (NADP) | 5-Dehydro-D-gluconate + H+ + NADPH => L-Idonate + NADP+ | cytosol | 1.1.1.264 | WP_068168384.1 | -
INOSR: Ketoinositol reductase | Myo-Inositol + NADP+ <=> H+ + NADPH + 2-Inosose | cytosol | - | WP_068168366.1 | -
LCADi: Lactaldehyde dehydrogenase | H2O + L-Lactaldehyde + NAD+ => 2 H+ + L-Lactate + NADH | cytosol | 1.2.1.22 | WP_068170531.1 or WP_068173271.1 | -
LCARS: Lacaldehyde reductase (S-propane-1,2-diol forming) | H+ + L-Lactaldehyde + NADH <=> (S)-Propane-1,2-diol + NAD+ | cytosol | 1.1.1.77 | - | -
MALDDH: Malate decarboxylating oxidoreductase (decarboxylating) | D-Malate + NAD+ => CO2 + NADH + Pyruvate | cytosol | 1.1.1.83 | WP_068173236.1 | -
MCITD: 2-methylcitrate dehydratase | 2-Methylcitrate => Cis-2-Methylaconitate + H2O | cytosol | 4.2.1.79 | - | -
MICITDr: 2-methylisocitrate dehydratase | Cis-2-Methylaconitate + H2O <=> Methylisocitrate | cytosol | 4.2.1.99 | WP_068171528.1 | -
MNNH: D-mannonate hydrolyase | D-Mannonate => 2-Dehydro-3-deoxy-D-gluconate + H2O | cytosol | 4.2.1.8 | - | -
OP4ENH: 2-oxopent-4-enoate hydratase | H2O + 2-Oxopent-4-enoate => 4-Hydroxy-2-oxopentanoate | cytosol | 4.2.1.80 | WP_068168657.1 | -
HOPNTAL: 4-hydroxy-2-oxopentanoate aldolase | 4-Hydroxy-2-oxopentanoate => Acetaldehyde + Pyruvate | cytosol | 4.1.3.39 | - | -
ALDD2x: Aldehyde dehydrogenase (acetaldehyde, NAD) | Acetaldehyde + H2O + NAD+ => Acetate + 2 H+ + NADH | cytosol | 1.2.1.5 | WP_068173271.1 | -
PACCOAL: Phenylacetate-CoA ligase | ATP + CoA + Phenylacetic acid => AMP + Phenylacetyl-CoA + Diphosphate | cytosol | 6.2.1.30 | WP_068173383.1 | -
PGLYCP: Phosphoglycolate phosphatase | 2-Phosphoglycolate + H2O => Glycolate + Phosphate | cytosol | 3.1.3.18 | WP_068169666.1 or WP_068170164.1 | -
GLYCTO2: Glycolate oxidase | Glycolate + Ubiquinone-8 => Glyoxylate + Ubiquinol-8 | cytosol | - | - | -
PMANM: Phosphomannomutase | D-Mannose 1-phosphate <=> D-Mannose 6-phosphate | cytosol | 5.4.2.8 | WP_068171212.1 | -
TAUDO: Taurine dioxygenase | 2-Oxoglutarate + O2 + Taurine => Aminoacetaldehyde + CO2 + H+ + Sulfite + Succinate | cytosol | 1.14.11.17 | WP_068171819.1 or WP_068173378.1 | -
URIH: Uridine hydrolase | H2O + Uridine => D-Ribose + Uracil | cytosol | 3.2.2.3 | WP_068169434.1 or WP_068172747.1 | -
XYLI1: Xylose isomerase | D-Xylose <=> D-Xylulose | cytosol | 5.3.1.5 | - | -
XYLK: Xylulokinase | ATP + D-Xylulose => ADP + H+ + D-Xylulose 5-phosphate | cytosol | 2.7.1.17 | WP_084367095.1 | -
GGGABADr: Gamma-glutamyl-gamma aminobutyric acid dehydrogenase | Gamma-glutamyl-gamma-butyraldehyde + H2O + NADP+ <=> Gamma-glutamyl-gamma aminobutyric acid + 2 H+ + NADPH | cytosol | 1.2.1.- | WP_068173271.1 | -
GGGABAH: Gamma-glutamyl-gamma-aminobutyric acid hydrolase | Gamma-glutamyl-gamma aminobutyric acid + H2O => 4-Aminobutanoate + L-Glutamate | cytosol | 3.5.1.94 | - | -
GGPTRCS: Gamma glutamyl putrescine synthase | ATP + L-Glutamate + Putrescine => ADP + Gamma-glutamyl-putrescine + H+ + Phosphate | cytosol | 6.3.1.11 | - | -
GGPTRCO: Gamma glutamyl putrescine oxidase | Gamma-glutamyl-putrescine + H2O + O2 => Gamma-glutamyl-gamma-butyraldehyde + Hydrogen peroxide + Ammonium | cytosol | - | WP_084367289.1 | -